Carnitine biosynthesis in Penaeus vannamei

Class: Amine and polyamine biosynthesis. Proteins placed by automatic annotation (unreviewed entries).

Member: trimethyllysine dioxygenase (EC 1.14.11.8). Genes: C7M84_015130 (A0A3R7LX28)
  N(6),N(6),N(6)-trimethyl-L-lysine + 2-oxoglutarate + O2 = (3S)-3-hydroxy-N(6),N(6),N(6)-trimethyl-L-lysine + succinate + CO2 [RHEA:14181]
Other members. Genes: C7M84_021631 (A0A3R7LR90), C7M84_004506 (A0A3R7PML0), C7M84_020196 (A0A3R7PWU6), C7M84_008574 (A0A3R7QNF4), C7M84_021211 (A0A423S9Z6), C7M84_004507 (A0A423TK85), C7M84_012685 (A0A423U9X1)
